Target: COMMD4
Organism: Homo sapiens
Evidence: text mining, prediction, high-throughput screens or automatic expansion of pathway diagrams; not curated as such by hand
Identifier: Q9H0A8
Protein name: COMM domain-containing protein 4

Text-mined or predicted regulation:
1. E2F4 (Transcription factor E2F4) regulates transcription of COMMD4 [HTRIdb, PAZAR, DoRothEA confidence D; PMID 17531812]
2. Transcription factors without a cited paper, each regulates transcription of COMMD4: ATF3, USF1, USF2 [ENCODE-proximal]; CEBPA, CTCF, ETS1, FOS, GATA3 [PAZAR, DoRothEA confidence D]; E2F1 [ARACNe-GTEx, PAZAR, DoRothEA confidence D]; MITF [JASPAR, PAZAR, DoRothEA confidence C]